AMP biosynthesis via de novo pathway in Rubrobacter tropicus

Class: Purine metabolism. Proteins placed by automatic annotation (unreviewed entries).

Sub-pathway: AMP from IMP
Step 1 of 2: adenylosuccinate synthase (EC 6.3.4.4). Genes: purA (GBA63_07310, A0A6G8Q7L2)
  IMP + L-aspartate + GTP = N(6)-(1,2-dicarboxyethyl)-AMP + GDP + phosphate + 2 H(+) [RHEA:15753]
Step 2 of 2: adenylosuccinate lyase (EC 4.3.2.2). Genes: GBA63_07330 (A0A6G8Q7S0)
  (2S)-2-[5-amino-1-(5-phospho-beta-D-ribosyl)imidazole-4-carboxamido]succinate = 5-amino-1-(5-phospho-beta-D-ribosyl)imidazole-4-carboxamide + fumarate [RHEA:23920]
  N(6)-(1,2-dicarboxyethyl)-AMP = fumarate + AMP [RHEA:16853]
